Propanoate metabolism - Ustilaginoidea virens
KEGG pathway uvi00640
Organism: Ustilaginoidea virens (Eukaryotes > Fungi > Ascomycetes > Sordariomycetes)
The steps and any description are KEGG's general ones. This genome's genes are matched to them by orthology.
Only part of this genome's gene assignments is listed here.
Class: Metabolism > Carbohydrate metabolism

[Malonate semialdehyde pathway, propanoyl-CoA => acetyl-CoA (module M00013, partly present)]
1. Propanoyl-CoA <=> Propenoyl-CoA. Reaction R04432 or R12356.
2. Propenoyl-CoA <=> 3-Hydroxypropionyl-CoA. 3-Hydroxypropionyl-CoA <=> Propenoyl-CoA + H2O (R03045, EC 4.2.1.17, 4.2.1.-). Catalysed by enoyl-CoA hydratase: UV8b_02862 (66063640); multifunctional beta-oxidation protein: UV8b_04236 (66065014).
3. 3-Hydroxypropionyl-CoA => 3-Hydroxypropanoate. 3-Hydroxypropanoate + CoA <=> 3-Hydroxypropionyl-CoA + H2O (R03158, EC 3.1.2.4). Catalysed by 3-hydroxyisobutyryl-CoA hydrolase: UV8b_06930 (66067707).
4. 3-Hydroxypropanoate <=> 3-Oxopropanoate. 3-Hydroxypropanoate + NAD+ <=> 3-Oxopropanoate + NADH + H+ (R01608, EC 1.1.1.59). Catalysed by 3-hydroxyisobutyrate/3-hydroxypropionate dehydrogenase: UV8b_04461 (66065239).
5. 3-Oxopropanoate => Acetyl-CoA. 3-Oxopropanoate + CoA + NAD+ <=> Acetyl-CoA + CO2 + NADH + H+ (R00705, EC 1.2.1.18, 1.2.1.27). Catalysed by malonate-semialdehyde dehydrogenase (acetylating) / methylmalonate-semialdehyde dehydrogenase: UV8b_01933 (66062711). Alternatively: 3-Oxopropanoate + CoA + NADP+ <=> Acetyl-CoA + CO2 + NADPH + H+ (R00706, EC 1.2.1.18). Catalysed by malonate-semialdehyde dehydrogenase (acetylating) / methylmalonate-semialdehyde dehydrogenase: UV8b_01933.

[Further reactions]
  2-Methylcitrate => (Z)-But-2-ene-1,2,3-tricarboxylate. 2-Methylcitrate <=> (Z)-But-2-ene-1,2,3-tricarboxylate + H2O (R04424, EC 4.2.1.79). Catalysed by 2-methylcitrate dehydratase: UV8b_04086 (66064864).
  (2S,3R)-3-Hydroxybutane-1,2,3-tricarboxylate <=> Succinate. (2S,3R)-3-Hydroxybutane-1,2,3-tricarboxylate <=> Pyruvate + Succinate (R00409, EC 4.1.3.30). Catalysed by isocitrate/methylisocitrate lyase: UV8b_01794 (66062572), UV8b_04521 (66065299); methylisocitrate lyase: UV8b_03382 (66064160).
  Propanoyl-CoA <=> Propionyladenylate. Propionyladenylate + CoA <=> AMP + Propanoyl-CoA (R00926, EC 6.2.1.1, 6.2.1.17). Catalysed by acetyl-CoA synthetase: UV8b_08076 (66068853); propionyl-CoA synthetase: UV8b_07277 (66068054).
  Propionyladenylate <=> Propanoate. ATP + Propanoate <=> Diphosphate + Propionyladenylate (R01354, EC 6.2.1.1, 6.2.1.17). Catalysed by acetyl-CoA synthetase: UV8b_08076; propionyl-CoA synthetase: UV8b_07277.
  Thiamin diphosphate + 2-Oxobutanoate => 2-(alpha-Hydroxypropyl)thiamine diphosphate. 2-Oxobutanoate + Thiamin diphosphate <=> 2-(alpha-Hydroxypropyl)thiamine diphosphate + CO2 (R10996, EC 1.2.4.4). Catalysed by 2-oxoisovalerate dehydrogenase E1 component subunit alpha: UV8b_00660 (66061438); 2-oxoisovalerate dehydrogenase E1 component subunit beta: UV8b_05360 (66066137).
  2-(alpha-Hydroxypropyl)thiamine diphosphate + Enzyme N6-(lipoyl)lysine <=> Enzyme N6-(S-propyldihydrolipoyl)lysine + Thiamin diphosphate (R10997, EC 1.2.4.4). Catalysed by 2-oxoisovalerate dehydrogenase E1 component subunit alpha: UV8b_00660; 2-oxoisovalerate dehydrogenase E1 component subunit beta: UV8b_05360.
  Enzyme N6-(S-propyldihydrolipoyl)lysine => Enzyme N6-(dihydrolipoyl)lysine + Propanoyl-CoA. Propanoyl-CoA + Enzyme N6-(dihydrolipoyl)lysine <=> CoA + Enzyme N6-(S-propyldihydrolipoyl)lysine (R10998, EC 2.3.1.168). Catalysed by 2-oxoisovalerate dehydrogenase E2 component (dihydrolipoyl transacylase): UV8b_02627 (66063405).
  Enzyme N6-(dihydrolipoyl)lysine => Enzyme N6-(lipoyl)lysine. Enzyme N6-(dihydrolipoyl)lysine + NAD+ <=> Enzyme N6-(lipoyl)lysine + NADH + H+ (R07618, EC 1.8.1.4). Catalysed by dihydrolipoyl dehydrogenase: UV8b_03058 (66063836).
  Propanoate <=> Propanoyl phosphate. ATP + Propanoate <=> ADP + Propanoyl phosphate (R01353, EC 2.7.2.1). Catalysed by acetate kinase: UV8b_01243 (66062021).
  beta-Alanine <=> 3-Oxopropanoate. beta-Alanine + 2-Oxoglutarate <=> 3-Oxopropanoate + L-Glutamate (R00908, EC 2.6.1.19). Catalysed by 4-aminobutyrate aminotransferase / (S)-3-amino-2-methylpropionate transaminase: UV8b_06551 (66067328).
  Acetyl-CoA => Malonyl-CoA. ATP + Acetyl-CoA + HCO3- <=> ADP + Orthophosphate + Malonyl-CoA (R00742, EC 6.4.1.2). Catalysed by acetyl-CoA carboxylase / biotin carboxylase 1: UV8b_03358 (66064136).
  (S)-Methylmalonate semialdehyde => Propanoyl-CoA. (S)-Methylmalonate semialdehyde + CoA + NAD+ <=> Propanoyl-CoA + CO2 + NADH + H+ (R00935, EC 1.2.1.27). Catalysed by malonate-semialdehyde dehydrogenase (acetylating) / methylmalonate-semialdehyde dehydrogenase: UV8b_01933.
  Succinate <=> Succinyl-CoA. GTP + Succinate + CoA <=> GDP + Orthophosphate + Succinyl-CoA (R00432, EC 6.2.1.4). Catalysed by succinyl-CoA synthetase alpha subunit: UV8b_05184 (66065962); succinyl-CoA synthetase beta subunit: UV8b_01364 (66062142).
